A KEGG organism pathway
Organism: Rufibacter radiotolerans (Prokaryotes > Bacteria > Bacteroidota > Rufibacter)
The steps and any description are KEGG's general ones. This genome's genes are matched to them by orthology.
Only part of this genome's gene assignments is listed here.

[Reaction sequence 1 (genes listed for only part of it)]
1) D-Glucose 1-phosphate => ADP-glucose. Reaction R00948.
2) ADP-glucose => Amylose. ADP-glucose + Amylose <=> ADP + Amylose (R02421, EC 2.4.1.21). Catalysed by starch synthase: TH63_17450.
3) Amylose <=> Starch (R02110, EC 2.4.1.18). Catalysed by 1,4-alpha-glucan branching enzyme: TH63_09020.
4) Starch => Maltodextrin. Starch + n H2O <=> (n+1) Maltodextrin (R11261, EC 3.2.1.68). Catalysed by isoamylase: TH63_08285.
5) Maltodextrin <=> 1-alpha-D-[(1->4)-alpha-D-Glucosyl](n-1)-alpha-D-glucopyranoside. Reaction R01824.
6) 1-alpha-D-[(1->4)-alpha-D-Glucosyl](n-1)-alpha-D-glucopyranoside => alpha,alpha-Trehalose. 1-alpha-D-[(1->4)-alpha-D-Glucosyl](n-1)-alpha-D-glucopyranoside + H2O <=> alpha,alpha-Trehalose + Maltodextrin (R11256, EC 3.2.1.141). Catalysed by maltooligosyltrehalose trehalohydrolase: TH63_08180, TH63_08280.

[Reaction sequence 2 (genes listed for only part of it)]
1) D-Glucose 1-phosphate => UDP-glucose. UTP + D-Glucose 1-phosphate <=> Diphosphate + UDP-glucose (R00289, EC 2.7.7.9). Catalysed by UTP--glucose-1-phosphate uridylyltransferase: TH63_07170.
2) UDP-glucose => Amylose. UDP-glucose + Amylose <=> UDP + Amylose (R00292, EC 2.4.1.11). Catalysed by glycogen synthase: TH63_09035.
3) From the substrate of step 1: D-Glucose 1-phosphate => ADP-glucose. Reaction R00948.
4) ADP-glucose => Amylose. Reaction R02421 (TH63_17450), as in step 2 of reaction sequence 1.
5) Amylose => Starch. Reaction R02110 (TH63_09020), as in step 3 of reaction sequence 1.

[Further reactions]
- D-Glucose 1-phosphate <=> D-Glucose 6-phosphate (R08639, EC 5.4.2.2). Catalysed by phosphoglucomutase: TH63_09635.
- D-Glucose => D-Glucose 6-phosphate. ATP + D-Glucose <=> ADP + D-Glucose 6-phosphate (R00299, EC 2.7.1.2). Catalysed by glucokinase: TH63_08825.
- alpha,alpha-Trehalose => D-Glucose. alpha,alpha-Trehalose + H2O <=> 2 D-Glucose (R00010, EC 3.2.1.28). Catalysed by alpha,alpha-trehalase: TH63_10370.
- beta-D-Glucose 1-phosphate <=> D-Glucose 6-phosphate (R11310, EC 5.4.2.6). Catalysed by beta-phosphoglucomutase: TH63_08855.
- D-Glucose 6-phosphate <=> D-Fructose 6-phosphate (R00771, EC 5.3.1.9). Catalysed by glucose-6-phosphate isomerase: pgi (TH63_01735).
- UDP-glucose + D-Glucose 6-phosphate => alpha,alpha'-Trehalose 6-phosphate. UDP-glucose + alpha-D-Glucose 6-phosphate <=> UDP + alpha,alpha'-Trehalose 6-phosphate (R02737, EC 2.4.1.15). Catalysed by trehalose 6-phosphate synthase/phosphatase: TH63_14080.
- alpha,alpha'-Trehalose 6-phosphate => alpha,alpha-Trehalose. alpha,alpha'-Trehalose 6-phosphate + H2O <=> alpha,alpha-Trehalose + Orthophosphate (R02778, EC 3.1.3.12). Catalysed by trehalose 6-phosphate synthase/phosphatase: TH63_14080.
- Cellobiose => D-Glucose. Cellobiose + H2O <=> 2 D-Glucose (R00306, EC 3.2.1.21). Catalysed by beta-glucosidase: TH63_13420, TH63_15975.
- Cellulose => Cellodextrin. Cellulose + H2O <=> Cellulose + Cellodextrin (R11307, EC 3.2.1.4). Catalysed by endoglucanase: TH63_14730, TH63_14845, TH63_15580.
- Cellodextrin => Cellobiose + D-Glucose. Cellodextrin + (n-2) H2O <=> (n-2) D-Glucose + Cellobiose (R02887, EC 3.2.1.21). Catalysed by beta-glucosidase: TH63_13420, TH63_15975.
- Cellodextrin <=> Cellobiose (R11308, EC 3.2.1.4). Catalysed by endoglucanase: TH63_14730, TH63_14845, TH63_15580.
- Starch => D-Glucose. Starch + H2O <=> D-Glucose + Starch (R01790, EC 3.2.1.3). Catalysed by glucan 1,4-alpha-glucosidase: TH63_13785, TH63_14815.
- Starch <=> Dextrin + Maltose (R02112, EC 3.2.1.1). Catalysed by alpha-amylase: TH63_08880, TH63_08910.
- Maltose => D-Glucose. Maltose + H2O <=> 2 D-Glucose (R00028, EC 3.2.1.20). Catalysed by alpha-glucosidase: TH63_00410, TH63_08175.
- Maltose => D-Glucose + beta-D-Glucose 1-phosphate. Maltose + Orthophosphate <=> D-Glucose + beta-D-Glucose 1-phosphate (R01555, EC 2.4.1.8). Catalysed by maltose phosphorylase: TH63_08860.
- Dextrin => D-Glucose. Dextrin + H2O <=> D-Glucose + Dextrin (R01791, EC 3.2.1.3). Catalysed by glucan 1,4-alpha-glucosidase: TH63_13785, TH63_14815.
- Maltodextrin => Maltose. Maltodextrin + H2O <=> Maltose (R11262, EC 3.2.1.1). Catalysed by alpha-amylase: TH63_08880, TH63_08910.
- Sucrose => D-Glucose + D-Fructose. Sucrose + H2O <=> D-Fructose + D-Glucose (R00801, EC 3.2.1.20). Catalysed by alpha-glucosidase: TH63_00410, TH63_08175.
- beta-D-Glucoside => D-Glucose. beta-D-Glucoside + H2O <=> D-Glucose + ROH (R03527, EC 3.2.1.21). Catalysed by beta-glucosidase: TH63_13420, TH63_15975.

Name of this pathway: Starch and sucrose metabolism - Rufibacter radiotolerans
KEGG pathway ruf00500
Class: Metabolism > Carbohydrate metabolism
